MapMan bin: Enzyme classification > EC_1 oxidoreductases > EC_1.10 oxidoreductase acting on diphenol or related substance as donor
Species: Magnolia biondii
Database: MapMan bin assignment (PLAZA 5.0)
Identifier: 50.1.10
Parent bin: Enzyme classification > EC_1 oxidoreductases

Genes assigned to this bin (33):
- MBI10_g02380_MAGBIO
- MBI14_g45541_MAGBIO
- MBI10_g18266_MAGBIO
- MBI05_g10289_MAGBIO
- MBI05_g36616_MAGBIO
- MBI05_g36618_MAGBIO
- MBI05_g39313_MAGBIO
- MBI15_g31177_MAGBIO
- MBI17_g02194_MAGBIO
- MBI16_g05921_MAGBIO
- MBI14_g29145_MAGBIO
- MBI14_g08038_MAGBIO
- MBI04_g11431_MAGBIO
- MBI02_g38913_MAGBIO
- MBI14_g36701_MAGBIO
- MBI01_g21121_MAGBIO
- MBI02_g20373_MAGBIO
- MBI14_g08040_MAGBIO
- MBI02_g20712_MAGBIO
- MBI05_g36619_MAGBIO
- MBI14_g27729_MAGBIO
- MBI03_g13040_MAGBIO
- MBI16_g08576_MAGBIO
- MBI04_g28826_MAGBIO
- MBI02_g35496_MAGBIO
- MBI02_g35497_MAGBIO
- MBI16_g07734_MAGBIO
- MBI15_g45512_MAGBIO
- MBI07_g07802_MAGBIO
- MBI02_g25406_MAGBIO
- MBI02_g20371_MAGBIO
- MBI02_g44101_MAGBIO
- MBI02_g20375_MAGBIO
